Amino acid metabolism > degradation > branched-chain amino acid > leucine > methylcrotonoyl-CoA carboxylase heterodimer > subunit alpha
Oryza alta, MapMan bin assignment (PLAZA 5.0)

Identifier: 4.2.7.5.1.1
Parent bin: Amino acid metabolism > degradation > branched-chain amino acid > leucine > methylcrotonoyl-CoA carboxylase heterodimer

Genes assigned to this bin (2):
- GWHGAZTO015788
- GWHGAZTO067639
